Tetrahydrofolate biosynthesis in Peptostreptococcus porci

Class: Cofactor biosynthesis. Proteins placed by automatic annotation (unreviewed entries).

Sub-pathway: 2-amino-4-hydroxy-6-hydroxymethyl-7,8-dihydropteridine diphosphate from 7,8-dihydroneopterin triphosphate
Step 4 of 4: 2-amino-4-hydroxy-6-hydroxymethyldihydropteridine diphosphokinase (EC 2.7.6.3); dihydroneopterin aldolase (EC 4.1.2.25). Genes: folK (FYJ71_01995, A0A6N7WXY6)
  6-hydroxymethyl-7,8-dihydropterin + ATP = (7,8-dihydropterin-6-yl)methyl diphosphate + AMP + H(+) [RHEA:11412]
  7,8-dihydroneopterin = 6-hydroxymethyl-7,8-dihydropterin + glycolaldehyde [RHEA:10540]

Sub-pathway: 7,8-dihydrofolate from 2-amino-4-hydroxy-6-hydroxymethyl-7,8-dihydropteridine diphosphate and 4-aminobenzoate
Step 1 of 2: dihydropteroate synthase (EC 2.5.1.15). Genes: folP (FYJ71_01990, A0A6N7XEB1)
  (7,8-dihydropterin-6-yl)methyl diphosphate + 4-aminobenzoate = 7,8-dihydropteroate + diphosphate [RHEA:19949]

Not placed at a step:
Other members. Genes: FYJ71_03100 (A0A6N7XCC4)
